Gut microbiome atlas model msp_0088: Chloroalkane and chloroalkene degradation
Organism: Butyricimonas sp. Marseille-P3923 (metagenomic species pangenome msp_0088)
3 reactions.
The model file names no subsystems; reactions are grouped by the subsystem or pathway that their identifiers have in BiGG, VMH, KEGG or MetaCyc, so a group may be only a fragment of its pathway.

1. rxn03552, EC 1.2.1.3
   H2O + 3-Chloroallyl aldehyde -> 3 H+ + trans-3-Chloroacrylic acid  (cytosol)

2. Chloroacetaldehyde:NAD+ oxidoreductase, EC 1.2.1.3
   H2O + NAD + 2-Chloroethanal -> NADH + 2 H+ + Chloroacetic acid  (cytosol)

3. rxn06890, EC 1.2.1.3
   H2O + cis-3-Chloroallyl aldehyde -> 3 H+ + cis-3-Chloroacrylic acid  (cytosol)